Novobiocin biosynthesis - Dorea longicatena
KEGG pathway dlo00401
Organism: Dorea longicatena (Prokaryotes > Bacteria > Clostridia > Dorea)
The steps and any description are KEGG's general ones. This genome's genes are matched to them by orthology.
Class: Metabolism > Biosynthesis of other secondary metabolites

Reactions
  L-Tyrosine <=> 3-(4-Hydroxyphenyl)pyruvate. L-Tyrosine + 2-Oxoglutarate <=> 3-(4-Hydroxyphenyl)pyruvate + L-Glutamate (R00734, EC 2.6.1.1, 2.6.1.9). Catalysed by histidinol-phosphate aminotransferase: hisC (K5I24_16245); aspartate aminotransferase: K5I24_16240.
  Prephenate => 3-(4-Hydroxyphenyl)pyruvate. Prephenate + NAD+ <=> 3-(4-Hydroxyphenyl)pyruvate + CO2 + NADH + H+ (R01728, EC 1.3.1.12). Catalysed by prephenate dehydrogenase: K5I24_04480.
